Organism: Ceratophyllum demersum
Source: MapMan bin assignment (PLAZA 5.0)

Component (1):
CDE02G2199

Component (1):
CDE05G0277

MapMan bin: Protein translocation > peroxisome > importomer translocation system > receptor export system > Pex1-Pex6 subcomplex
Identifier: 23.4.1.5.1
Parent bin: Protein translocation > peroxisome > importomer translocation system > receptor export system
Child terms with annotated genes: Protein translocation > peroxisome > importomer translocation system > receptor export system > Pex1-Pex6 subcomplex > component Pex1 (1); Protein translocation > peroxisome > importomer translocation system > receptor export system > Pex1-Pex6 subcomplex > component Pex6 (1)
